Carbohydrate-active enzymes of one genome, by CAZy family (locus or protein name [GenBank protein]).
Glycoside Hydrolases (GH) in 15 proteins; GlycosylTransferases (GT) in 30 proteins; Carbohydrate Esterases (CE) in 2 proteins; Carbohydrate-Binding Modules (CBM) in 4 proteins

GH3 (1): CH628_00175 [AXP38788.1]
GH19 (1): CH628_07590 [AXP40127.1]
GH23 (3): CH628_01065 [AXP38958.1]; CH628_01420 [AXP39024.1]; CH628_04885 (MltF) [AXP39650.1]
GH24 (3): CH628_03920 [AXP39474.1]; CH628_06990 [AXP40016.1]; CH628_08755 [AXP40341.1]
GH77 (1): CH628_07290 (MalQ) [AXP40070.1]
GH102 (1): CH628_05495 [AXP39758.1]
GH108 (2): CH628_02170 [AXP39154.1]; CH628_00405 [AXP38832.1]
GHnc (1): CH628_03340 (MltG) [AXP39366.1]
GT2 (4): CH628_08975 [AXP40380.1]; CH628_06425 (fragment) [AXP40661.1]; CH628_06420 [AXP39912.1]; CH628_02415 [AXP39200.1]
GT4 (1): CH628_06410 [AXP39910.1]
GT5 (1): CH628_07310 (GlgA) [AXP40074.1]
GT8 (2): CH628_07525 [AXP40115.1]; CH628_04680 [AXP39612.1]
GT9 (3): CH628_09905 (WaaF) [AXP40550.1]; CH628_04665 [AXP39609.1]; CH628_03025 [AXP39306.1]
GT19 (1): CH628_10125 [AXP40594.1]
GT25 (4): CH628_01455 [AXP39031.1]; CH628_01390 [AXP40639.1]; CH628_02885 [AXP39279.1]; CH628_06415 [AXP39911.1]
GT28 (1): CH628_09760 [AXP40521.1]
GT30 (1): CH628_02420 [AXP39201.1]
GT35 (1): CH628_07315 [AXP40075.1]
GT41 (2): CH628_06505 [AXP39927.1]; CH628_09075 [AXP40399.1]
GT42 (2): CH628_00875 [AXP38922.1]; CH628_04195 [AXP39525.1]
GT51 (3): CH628_01055 (MtgA) [AXP38956.1]; CH628_03435 [AXP39384.1]; CH628_06285 (MrcB) [AXP39888.1]
GT52 (1): CH628_06405 [AXP39909.1]
GT119 (2): CH628_09765 (FtsW) [AXP40522.1]; CH628_06005 (RodA) [AXP39838.1]
GTnc (1): CH628_07455 (fragment) [AXP40671.1]
CE9 (1): CH628_05380 [AXP39740.1]
CE11 (1): CH628_09730 [AXP40515.1]
CBM48+GH13 (2): CH628_07295 (GlgB) [AXP40071.1]; CH628_07300 (GlgX) [AXP40072.1]
CBM50 (1): CH628_01905 (NlpD) [AXP39103.1]
CBM50+CBM50 (1): CH628_05815 [AXP39804.1]

Name of this entry: Haemophilus influenzae P669-6977.